Glycine betaine biosynthesis III

Organism: Zea mays ver5
Source: Plant Reactome R-ZMY-1119579

Inferred computationally, by protein orthology, from the curated rice pathway; names of forms and residue numbers follow that pathway's proteins.

Parent pathway: Amino acid biosynthesis

Steps:

Step 1: betaine-aldehyde dehydrogenase
Reaction: BETALD + NAD+ + H2O => BET + NADH
Compartment: chloroplast
Catalysed by: Betain aldehyde dehydrogenase, betaine-aldehyde dehydrogenase (NAD+) activity (EC 1.2.1.8)
Where:
  BETALD = betaine aldehyde
  BET = glycine betaine
  Betain aldehyde dehydrogenase = any of Homologues of BADH2, Zm00001eb424410
  Homologues of BADH2 = any of Zm00001eb179190, Zm00001eb041930

Participating genes (3): Zm00001eb041930, Zm00001eb179190, Zm00001eb424410